Pathway: Protein export - Clinocottus analis (woolly sculpin)
KEGG pathway cana03060
Organism: Clinocottus analis (woolly sculpin) (Eukaryotes > Animals > Fishes > other Teleostei)
Genes are placed on KEGG's reference pathway by orthology. The organism may not use every step.
Class: Genetic Information Processing > Folding, sorting and degradation

[Genes]
* get3 (137793130): arsenite/tail-anchored protein-transporting ATPase [K01551; EC 7.3.2.7, 7.3.-.-]
* srp14 (137787671): signal recognition particle subunit SRP14 [K03104]
* srp54 (137802781): signal recognition particle subunit SRP54 [K03106; EC 3.6.5.4]
* srp68 (137795267): signal recognition particle subunit SRP68 [K03107]
* srp72 (137796462): signal recognition particle subunit SRP72 [K03108]
* srp9 (137785795): signal recognition particle subunit SRP9 [K03109]
* oxa1l (137792115): YidC/Oxa1 family membrane protein insertase [K03217]
* sec61g (137789018): protein transport protein SEC61 subunit gamma and related proteins [K07342]
* sec61b (137781569): protein transport protein SEC61 subunit beta [K09481]
* hspa5 (137783812): endoplasmic reticulum chaperone BiP [K09490; EC 5.6.1.10]
* sec63 (137785732): translocation protein SEC63 [K09540]
* immp1l (137790974): mitochondrial inner membrane protease subunit 1 [K09647; EC 3.4.21.-]
* immp2l (137804568): mitochondrial inner membrane protease subunit 2 [K09648; EC 3.4.21.-]
* 137796619: protein transport protein Sec61 subunit alpha [K10956]
* srprb (137790507): signal recognition particle receptor subunit beta [K12272]
* sec62 (137778993): translocation protein SEC62 [K12275]
* spcs1 (137801688): signal peptidase complex subunit 1 [K12946; EC 3.4.-.-]
* spcs2 (137790610): signal peptidase complex subunit 2 [K12947; EC 3.4.-.-]
* spcs3 (137794904): signal peptidase complex subunit 3 [K12948; EC 3.4.-.-]
* sec11a (137783086): signal peptidase I [K13280; EC 3.4.21.89]
* srpra (137790413): signal recognition particle receptor subunit alpha [K13431]
* 137794650: small glutamine-rich tetratricopeptide repeat-containing protein alpha [K16365]
* get4 (137789837): Golgi to ER traffic protein 4 [K23387]
* ubl4a (137805266): ubiquitin-like protein 4 [K23388]
* bag6 (137780888): large proline-rich protein BAG6 [K23390]
* tmem208 (137784133): SRP-independent targeting protein 2 [K27164]
